One subsystem of Zygosaccharomyces_rouxii (Yeast-Species-GEMs, models), a genome-scale metabolic model of Zygosaccharomyces rouxii: 30 reactions and 11 genes.

1. 1,3-beta-glucan synthase, EC 2.4.1.34
   UDP-D-glucose [cytoplasm] → (1->3)-beta-D-glucan [cell envelope] + H+ [cytoplasm] + UDP [cytoplasm]
   Genes: ZYRO0A12518g [C5DNY0_ZYGRC] or FKS3 [YMR306W]

2. catalase, EC 1.11.1.6
   2 hydrogen peroxide → 2 H2O + oxygen  (cytoplasm)
   Genes: ZYRO0C17842g [C5DUL9_ZYGRC]

3. catalase, EC 1.11.1.6
   2 hydrogen peroxide → 2 H2O + oxygen  (peroxisome)
   Genes: CTA1 [C5DXX0_ZYGRC]

4. glycerol-3-phosphate dehydrogenase (NAD), EC 1.1.1.8
   dihydroxyacetone phosphate + H+ + NADH → glycerol 3-phosphate + NAD  (cytoplasm)
   Genes: GPD1 [YDL022W] or ZYRO0A05390g [C5DPR1_ZYGRC]

5. glycerol-3-phosphate dehydrogenase (NAD), EC 1.1.1.8
   dihydroxyacetone phosphate + H+ + NADH → glycerol 3-phosphate + NAD  (mitochondrion)
   Genes: ZYRO0A05390g [C5DPR1_ZYGRC]

6. L-lactaldehyde:NADP+ 1-oxidoreductase, EC 1.1.1.-, 1.1.1.21, 1.1.1.265, 1.1.1.283
   H+ + methylglyoxal + NADPH → (S)-lactaldehyde + NADP(+)  (cytoplasm)
   Genes: GRE3 [C5DPV2_ZYGRC] or GRE2 [YOL151W]

7. phosphatidylinositol 4-kinase (1-16:0, 2-16:1), cell envelope, EC 2.7.1.67
   ATP + 1-phosphatidyl-1D-myo-inositol (1-16:0, 2-16:1) → H+ + ADP + 1-phosphatidyl-1D-myo-inositol 4-phosphate (1-16:0, 2-16:1)  (cell envelope)
   Genes: ZYRO0F01980g [C5DX38_ZYGRC] or STT4 [C5E1C5_ZYGRC]

8. PI 4-P 5-kinase (1-16:0, 2-16:1), cell envelope, EC 2.7.1.68
   ATP + 1-phosphatidyl-1D-myo-inositol 4-phosphate (1-16:0, 2-16:1) → H+ + ADP + 1-phosphatidyl-1D-myo-inositol 4,5-bisphosphate (1-16:0, 2-16:1)  (cell envelope)
   Genes: MSS4 [C5DT20_ZYGRC]

9. phosphatidylinositol 4-kinase (1-16:1, 2-16:1), cell envelope, EC 2.7.1.67
   ATP + 1-phosphatidyl-1D-myo-inositol (1-16:1, 2-16:1) → H+ + ADP + 1-phosphatidyl-1D-myo-inositol 4-phosphate (1-16:1, 2-16:1)  (cell envelope)
   Genes: ZYRO0F01980g [C5DX38_ZYGRC] or STT4 [C5E1C5_ZYGRC]

10. PI 4-P 5-kinase (1-16:1, 2-16:1), cell envelope, EC 2.7.1.68
   ATP + 1-phosphatidyl-1D-myo-inositol 4-phosphate (1-16:1, 2-16:1) → H+ + ADP + 1-phosphatidyl-1D-myo-inositol 4,5-bisphosphate (1-16:1, 2-16:1)  (cell envelope)
   Genes: MSS4 [C5DT20_ZYGRC]

11. phosphatidylinositol 4-kinase (1-18:0, 2-16:1), cell envelope, EC 2.7.1.67
   ATP + 1-phosphatidyl-1D-myo-inositol (1-18:0, 2-16:1) → H+ + ADP + 1-phosphatidyl-1D-myo-inositol 4-phosphate (1-18:0, 2-16:1)  (cell envelope)
   Genes: ZYRO0F01980g [C5DX38_ZYGRC] or STT4 [C5E1C5_ZYGRC]

12. PI 4-P 5-kinase (1-18:0, 2-16:1), cell envelope, EC 2.7.1.68
   ATP + 1-phosphatidyl-1D-myo-inositol 4-phosphate (1-18:0, 2-16:1) → H+ + ADP + 1-phosphatidyl-1D-myo-inositol 4,5-bisphosphate (1-18:0, 2-16:1)  (cell envelope)
   Genes: MSS4 [C5DT20_ZYGRC]

13. phosphatidylinositol 4-kinase (1-18:1, 2-16:1), cell envelope, EC 2.7.1.67
   ATP + 1-phosphatidyl-1D-myo-inositol (1-18:1, 2-16:1) → H+ + ADP + 1-phosphatidyl-1D-myo-inositol 4-phosphate (1-18:1, 2-16:1)  (cell envelope)
   Genes: ZYRO0F01980g [C5DX38_ZYGRC] or STT4 [C5E1C5_ZYGRC]

14. PI 4-P 5-kinase (1-18:1, 2-16:1), cell envelope, EC 2.7.1.68
   ATP + 1-phosphatidyl-1D-myo-inositol 4-phosphate (1-18:1, 2-16:1) → H+ + ADP + 1-phosphatidyl-1D-myo-inositol 4,5-bisphosphate (1-18:1, 2-16:1)  (cell envelope)
   Genes: MSS4 [C5DT20_ZYGRC]

15. phosphatidylinositol 4-kinase (1-16:0, 2-18:1), cell envelope, EC 2.7.1.67
   ATP + 1-phosphatidyl-1D-myo-inositol (1-16:0, 2-18:1) → H+ + ADP + 1-phosphatidyl-1D-myo-inositol 4-phosphate (1-16:0, 2-18:1)  (cell envelope)
   Genes: ZYRO0F01980g [C5DX38_ZYGRC] or STT4 [C5E1C5_ZYGRC]

16. PI 4-P 5-kinase (1-16:0, 2-18:1), cell envelope, EC 2.7.1.68
   ATP + 1-phosphatidyl-1D-myo-inositol 4-phosphate (1-16:0, 2-18:1) → H+ + ADP + 1-phosphatidyl-1D-myo-inositol 4,5-bisphosphate (1-16:0, 2-18:1)  (cell envelope)
   Genes: MSS4 [C5DT20_ZYGRC]

17. phosphatidylinositol 4-kinase (1-16:1, 2-18:1), cell envelope, EC 2.7.1.67
   ATP + 1-phosphatidyl-1D-myo-inositol (1-16:1, 2-18:1) → H+ + ADP + 1-phosphatidyl-1D-myo-inositol 4-phosphate (1-16:1, 2-18:1)  (cell envelope)
   Genes: ZYRO0F01980g [C5DX38_ZYGRC] or STT4 [C5E1C5_ZYGRC]

18. PI 4-P 5-kinase (1-16:1, 2-18:1), cell envelope, EC 2.7.1.68
   ATP + 1-phosphatidyl-1D-myo-inositol 4-phosphate (1-16:1, 2-18:1) → H+ + ADP + 1-phosphatidyl-1D-myo-inositol 4,5-bisphosphate (1-16:1, 2-18:1)  (cell envelope)
   Genes: MSS4 [C5DT20_ZYGRC]

19. phosphatidylinositol 4-kinase (1-18:0, 2-18:1), cell envelope, EC 2.7.1.67
   ATP + 1-phosphatidyl-1D-myo-inositol (1-18:0, 2-18:1) → H+ + ADP + 1-phosphatidyl-1D-myo-inositol 4-phosphate (1-18:0, 2-18:1)  (cell envelope)
   Genes: ZYRO0F01980g [C5DX38_ZYGRC] or STT4 [C5E1C5_ZYGRC]

20. PI 4-P 5-kinase (1-18:0, 2-18:1), cell envelope, EC 2.7.1.68
   ATP + 1-phosphatidyl-1D-myo-inositol 4-phosphate (1-18:0, 2-18:1) → H+ + ADP + 1-phosphatidyl-1D-myo-inositol 4,5-bisphosphate (1-18:0, 2-18:1)  (cell envelope)
   Genes: MSS4 [C5DT20_ZYGRC]

21. phosphatidylinositol 4-kinase (1-18:1, 2-18:1), cell envelope, EC 2.7.1.67
   ATP + 1-phosphatidyl-1D-myo-inositol (1-18:1, 2-18:1) → H+ + ADP + 1-phosphatidyl-1D-myo-inositol 4-phosphate (1-18:1, 2-18:1)  (cell envelope)
   Genes: ZYRO0F01980g [C5DX38_ZYGRC] or STT4 [C5E1C5_ZYGRC]

22. PI 4-P 5-kinase (1-18:1, 2-18:1), cell envelope, EC 2.7.1.68
   ATP + 1-phosphatidyl-1D-myo-inositol 4-phosphate (1-18:1, 2-18:1) → H+ + ADP + 1-phosphatidyl-1D-myo-inositol 4,5-bisphosphate (1-18:1, 2-18:1)  (cell envelope)
   Genes: MSS4 [C5DT20_ZYGRC]

23. PI 4-P 5-kinase (1-16:0, 2-16:1), nucleus, EC 2.7.1.68
   ATP + 1-phosphatidyl-1D-myo-inositol 4-phosphate (1-16:0, 2-16:1) → ADP + H+ + 1-phosphatidyl-1D-myo-inositol 4,5-bisphosphate (1-16:0, 2-16:1)  (nucleus)
   Genes: MSS4 [C5DT20_ZYGRC]

24. PI 4-P 5-kinase (1-16:1, 2-16:1), nucleus, EC 2.7.1.68
   ATP + 1-phosphatidyl-1D-myo-inositol 4-phosphate (1-16:1, 2-16:1) → ADP + H+ + 1-phosphatidyl-1D-myo-inositol 4,5-bisphosphate (1-16:1, 2-16:1)  (nucleus)
   Genes: MSS4 [C5DT20_ZYGRC]

25. PI 4-P 5-kinase (1-18:0, 2-16:1), nucleus, EC 2.7.1.68
   ATP + 1-phosphatidyl-1D-myo-inositol 4-phosphate (1-18:0, 2-16:1) → ADP + H+ + 1-phosphatidyl-1D-myo-inositol 4,5-bisphosphate (1-18:0, 2-16:1)  (nucleus)
   Genes: MSS4 [C5DT20_ZYGRC]

26. PI 4-P 5-kinase (1-18:1, 2-16:1), nucleus, EC 2.7.1.68
   ATP + 1-phosphatidyl-1D-myo-inositol 4-phosphate (1-18:1, 2-16:1) → ADP + H+ + 1-phosphatidyl-1D-myo-inositol 4,5-bisphosphate (1-18:1, 2-16:1)  (nucleus)
   Genes: MSS4 [C5DT20_ZYGRC]

27. PI 4-P 5-kinase (1-16:0, 2-18:1), nucleus, EC 2.7.1.68
   ATP + 1-phosphatidyl-1D-myo-inositol 4-phosphate (1-16:0, 2-18:1) → ADP + H+ + 1-phosphatidyl-1D-myo-inositol 4,5-bisphosphate (1-16:0, 2-18:1)  (nucleus)
   Genes: MSS4 [C5DT20_ZYGRC]

28. PI 4-P 5-kinase (1-16:1, 2-18:1), nucleus, EC 2.7.1.68
   ATP + 1-phosphatidyl-1D-myo-inositol 4-phosphate (1-16:1, 2-18:1) → ADP + H+ + 1-phosphatidyl-1D-myo-inositol 4,5-bisphosphate (1-16:1, 2-18:1)  (nucleus)
   Genes: MSS4 [C5DT20_ZYGRC]

29. PI 4-P 5-kinase (1-18:0, 2-18:1), nucleus, EC 2.7.1.68
   ATP + 1-phosphatidyl-1D-myo-inositol 4-phosphate (1-18:0, 2-18:1) → ADP + H+ + 1-phosphatidyl-1D-myo-inositol 4,5-bisphosphate (1-18:0, 2-18:1)  (nucleus)
   Genes: MSS4 [C5DT20_ZYGRC]

30. PI 4-P 5-kinase (1-18:1, 2-18:1), nucleus, EC 2.7.1.68
   ATP + 1-phosphatidyl-1D-myo-inositol 4-phosphate (1-18:1, 2-18:1) → ADP + H+ + 1-phosphatidyl-1D-myo-inositol 4,5-bisphosphate (1-18:1, 2-18:1)  (nucleus)
   Genes: MSS4 [C5DT20_ZYGRC]

Subsystem: MAPK signaling pathway - yeast